L-threonine biosynthesis in Micromonospora chokoriensis

Class: Amino-acid biosynthesis. Proteins placed by automatic annotation (unreviewed entries).

Sub-pathway: L-threonine from L-aspartate
Step 1 of 5: aspartate kinase (EC 2.7.2.4). Genes: GA0070612_1492 (A0A1C4VIY0)
  L-aspartate + ATP = 4-phospho-L-aspartate + ADP [RHEA:23776]
Step 2 of 5: aspartate-semialdehyde dehydrogenase (EC 1.2.1.11). Genes: asd (GA0070612_1493, A0A1C4VJ12), asd (GA0070612_2392, A0A1C4WEB3)
  L-aspartate 4-semialdehyde + phosphate + NADP(+) = 4-phospho-L-aspartate + NADPH + H(+) [RHEA:24284]
Step 3 of 5: homoserine dehydrogenase (EC 1.1.1.3). Genes: GA0070612_2273 (A0A1C4WA00)
  L-homoserine + NAD(+) = L-aspartate 4-semialdehyde + NADH + H(+) [RHEA:15757]
  L-homoserine + NADP(+) = L-aspartate 4-semialdehyde + NADPH + H(+) [RHEA:15761]
Step 4 of 5: homoserine kinase (EC 2.7.1.39). Genes: thrB (GA0070612_2278, A0A1C4W9Z3)
  L-homoserine + ATP = O-phospho-L-homoserine + ADP + H(+) [RHEA:13985]
Step 5 of 5: threonine synthase (EC 4.2.3.1). Genes: GA0070612_2274 (A0A1C4WAH8)
  O-phospho-L-homoserine + H2O = L-threonine + phosphate [RHEA:10840]
